Cellular respiration > pyruvate oxidation > mitochondrial pyruvate dehydrogenase complex > component E1 heterodimer
Brassica napus, MapMan bin assignment (PLAZA 5.0)

Identifier: 2.2.1.1
Parent bin: Cellular respiration > pyruvate oxidation > mitochondrial pyruvate dehydrogenase complex
Child terms with annotated genes: Cellular respiration > pyruvate oxidation > mitochondrial pyruvate dehydrogenase complex > component E1 heterodimer > subunit alpha (10); Cellular respiration > pyruvate oxidation > mitochondrial pyruvate dehydrogenase complex > component E1 heterodimer > subunit beta (6)

Cellular respiration > pyruvate oxidation > mitochondrial pyruvate dehydrogenase complex > component E1 heterodimer > subunit alpha (10):
- A07p13410
- A09p40690
- A01p28920
- A07p36500
- C04p26550
- C01p36600
- A03p66050
- C07p20040
- C06p43960
- C05p23350

Cellular respiration > pyruvate oxidation > mitochondrial pyruvate dehydrogenase complex > component E1 heterodimer > subunit beta (6):
- A02p12600
- A03p16550
- A10p08090
- C02p20660
- C03p19480
- C09p39180
